S-adenosyl-L-methionine biosynthesis in Romboutsia ilealis

Class: Amino-acid biosynthesis. Proteins placed by automatic annotation (unreviewed entries).

Sub-pathway: S-adenosyl-L-methionine from L-methionine
Step 1 of 1: methionine adenosyltransferase (EC 2.5.1.6). Genes: metK (CRIB_2337, A0A1V1I3X9)
  L-methionine + ATP + H2O = S-adenosyl-L-methionine + phosphate + diphosphate [RHEA:21080]
